MapMan bin: Redox homeostasis > ascorbate-based redox regulation > ascorbate metabolism > L-gulose and D-gluconorate biosynthesis pathways
Species: Vaccinium macrocarpon
Database: MapMan bin assignment (PLAZA 5.0)
Identifier: 10.5.6.2
Parent bin: Redox homeostasis > ascorbate-based redox regulation > ascorbate metabolism
Child terms with annotated genes: Redox homeostasis > ascorbate-based redox regulation > ascorbate metabolism > L-gulose and D-gluconorate biosynthesis pathways > L-gulono-1,4-lactone oxidase (GULLO) (1)

Redox homeostasis > ascorbate-based redox regulation > ascorbate metabolism > L-gulose and D-gluconorate biosynthesis pathways > L-gulono-1,4-lactone oxidase (GULLO) (1):
vmacro11070
